# Chromatin organisation > post-translational histone modification > histone methylation > lysine methylation > COMPASS histone trimethylation complex > auxiliary component S2Lb

Organism: Cucumis sativus
Source: MapMan bin assignment (MapMan store resource 536)

Genes assigned to this bin (1):
- csav3_6g047060

Identifier: 12.3.1.1.1.4
Parent bin: Chromatin organisation > post-translational histone modification > histone methylation > lysine methylation > COMPASS histone trimethylation complex
